A KEGG organism pathway
Organism: Pestalotiopsis fici (Eukaryotes > Fungi > Ascomycetes > Sordariomycetes)
Projected from a reference pathway through KEGG orthologs, so not all of it need apply to this organism.

Reaction sequence 1
(1) D-Galacturonate => L-Galactonate. L-Galactonate + NADP+ <=> D-Galacturonate + NADPH + H+ (R07676, EC 1.1.1.365, 1.1.1.-). Catalysed by D-galacturonate reductase: PFICI_07765; D-galacturonate reductase: PFICI_07059. Alternatively: L-Galactonate + NAD+ <=> D-Galacturonate + NADH + H+ (R10565, EC 1.1.1.-). Catalysed by D-galacturonate reductase: PFICI_07765.
(2) L-Galactonate => 2-Dehydro-3-deoxy-L-galactonate. L-Galactonate <=> 2-Dehydro-3-deoxy-L-galactonate + H2O (R10532, EC 4.2.1.146). Catalysed by L-galactonate dehydratase: PFICI_14149.
(3) 2-Dehydro-3-deoxy-L-galactonate => L-Glyceraldehyde. 2-Dehydro-3-deoxy-L-galactonate <=> Pyruvate + L-Glyceraldehyde (R10550, EC 4.1.2.54). Catalysed by L-threo-3-deoxy-hexylosonate aldolase: PFICI_07764.
(4) L-Glyceraldehyde => Glycerol. L-Glyceraldehyde + NADPH + H+ <=> Glycerol + NADP+ (R10563, EC 1.1.1.372). Catalysed by L-glyceraldehyde reductase: PFICI_10674.

Reaction sequence 2
(1) Pectin => Pectate. Pectin + n H2O <=> n Methanol + Pectate (R02362, EC 3.1.1.11). Catalysed by pectinesterase: PFICI_03710, PFICI_10202.
(2) Pectate => Digalacturonate. Pectate + H2O <=> Digalacturonate + Pectate (R02360, EC 3.2.1.15). Catalysed by polygalacturonase: PFICI_03650, PFICI_06685, PFICI_06789, PFICI_09205, PFICI_09959, PFICI_13772.
(3) Digalacturonate => D-Galacturonate. Digalacturonate + H2O <=> 2 D-Galacturonate (R07413, EC 3.2.1.67). Catalysed by galacturan 1,4-alpha-galacturonidase: PFICI_02599, PFICI_02985, PFICI_03446, PFICI_04221, PFICI_08408, PFICI_08503, PFICI_10521, PFICI_12209, PFICI_13251.

Reaction sequence 3 (genes listed for only part of it)
(1) UDP-glucose <=> UDP-glucuronate. UDP-glucose + H2O + 2 NAD+ <=> UDP-glucuronate + 2 NADH + 2 H+ (R00286, EC 1.1.1.22). Catalysed by UDPglucose 6-dehydrogenase: PFICI_12820, PFICI_14223.
(2) UDP-glucuronate <=> beta-D-Glucuronoside. Reaction R01383. No gene is listed for this step.
(3) beta-D-Glucuronoside => D-Glucuronate. H2O + beta-D-Glucuronoside <=> D-Glucuronate + Alcohol (R01478, EC 3.2.1.31). Catalysed by beta-glucuronidase: PFICI_13445.
(4) D-Glucuronate <=> L-Gulonate. L-Gulonate + NADP+ <=> D-Glucuronate + NADPH + H+ (R01481, EC 1.1.1.2). Catalysed by alcohol dehydrogenase (NADP+): PFICI_04618, PFICI_06512, PFICI_07976, PFICI_11193, PFICI_12780, PFICI_14738, PFICI_15285, PFICI_15405.
(5) L-Gulonate <=> 3-Dehydro-L-gulonate. Reaction R02640. No gene is listed for this step.
(6) 3-Dehydro-L-gulonate <=> L-Xylulose. 3-Dehydro-L-gulonate <=> L-Xylulose + CO2 (R01905, EC 4.1.1.34). Catalysed by dehydro-L-gulonate decarboxylase: PFICI_03455.
(7) L-Xylulose <=> Xylitol. Xylitol + NADP+ <=> L-Xylulose + NADPH + H+ (R01904, EC 1.1.1.10). Catalysed by L-xylulose reductase: PFICI_03458, PFICI_07256, PFICI_10676, PFICI_13894; L-xylulose reductase: PFICI_11801.
(8) Xylitol <=> D-Xylulose. Xylitol + NAD+ <=> D-Xylulose + NADH + H+ (R01896, EC 1.1.1.14, 1.1.1.9). Catalysed by L-iditol 2-dehydrogenase: PFICI_04635, PFICI_07061, PFICI_10611; D-xylulose reductase: PFICI_04520, PFICI_05411, PFICI_05847, PFICI_10488, PFICI_10680, PFICI_11930, PFICI_12195, PFICI_13596.
(9) D-Xylulose <=> D-Xylulose 5-phosphate. ATP + D-Xylulose <=> ADP + D-Xylulose 5-phosphate (R01639, EC 2.7.1.17). Catalysed by xylulokinase: PFICI_08008.

Further reactions
  D-Glucose 1-phosphate => UDP-glucose. UTP + D-Glucose 1-phosphate <=> Diphosphate + UDP-glucose (R00289, EC 2.7.7.9). Catalysed by UTP--glucose-1-phosphate uridylyltransferase: PFICI_01797.
  Xylitol <=> D-Xylose. Xylitol + NADP+ <=> D-Xylose + NADPH + H+ (R01431, EC 1.1.1.307, 1.1.1.431). Catalysed by D-xylose reductase: PFICI_01687, PFICI_04525, PFICI_07157; D-xylose/L-arabinose reductase (NADPH): PFICI_05410, PFICI_06515, PFICI_10486.
  D-Xylonate <=> 2-Dehydro-3-deoxy-D-xylonate. D-Xylonate <=> 2-Dehydro-3-deoxy-D-xylonate + H2O (R02429, EC 4.2.1.82). Catalysed by xylonate dehydratase: PFICI_08734.
  D-Xylose => D-Xylonolactone. D-Xylose + NADP+ <=> D-Xylonolactone + NADPH + H+ (R01430, EC 1.1.1.179). Catalysed by D-xylose 1-dehydrogenase (NADP+, D-xylono-1,5-lactone-forming): PFICI_15019.
  D-Xylose => Xylitol. Xylitol + NAD+ <=> D-Xylose + NADH + H+ (R09477, EC 1.1.1.307, 1.1.1.430). Catalysed by D-xylose reductase: PFICI_01687, PFICI_04525, PFICI_07157.
  Pectate => D-Galacturonate. Pectate + H2O <=> D-Galacturonate + Pectate (R01982, EC 3.2.1.15, 3.2.1.67). Catalysed by polygalacturonase: PFICI_03650, PFICI_06685, PFICI_06789, PFICI_09205, PFICI_09959, PFICI_13772; galacturan 1,4-alpha-galacturonidase: PFICI_02599, PFICI_02985, PFICI_03446, PFICI_04221, PFICI_08408, PFICI_08503, PFICI_10521, PFICI_12209, PFICI_13251.
  Pectate => 4-(4-Deoxy-alpha-D-gluc-4-enuronosyl)-D-galacturonate. Pectate <=> 4-(4-Deoxy-alpha-D-gluc-4-enuronosyl)-D-galacturonate + Pectate (R02361, EC 4.2.2.2). Catalysed by pectate lyase: PFICI_04181, PFICI_10245, PFICI_11396, PFICI_13094; pectate lyase: PFICI_02198, PFICI_03067, PFICI_10220, PFICI_10534, PFICI_12480, PFICI_12534, PFICI_12635.
  2-Dehydro-3-deoxy-D-gluconate <=> (4S)-4,6-Dihydroxy-2,5-dioxohexanoate. 2-Dehydro-3-deoxy-D-gluconate + NAD+ <=> (4S)-4,6-Dihydroxy-2,5-dioxohexanoate + NADH + H+ (R01542, EC 1.1.1.127). Catalysed by 2-dehydro-3-deoxy-D-gluconate 5-dehydrogenase: PFICI_07062.
  D-Ribulose 5-phosphate <=> D-Xylulose 5-phosphate (R01529, EC 5.1.3.1). Catalysed by ribulose-phosphate 3-epimerase: PFICI_01429.
  D-Ribulose <=> D-Ribulose 5-phosphate. ATP + D-Ribulose <=> ADP + D-Ribulose 5-phosphate (R01526, EC 2.7.1.47). Catalysed by D-ribulokinase: PFICI_11416.
  L-Arabitol <=> L-Arabinose. L-Arabitol + NAD+ <=> L-Arabinose + NADH + H+ (R01758, EC 1.1.1.-). Catalysed by L-arabinose reductase: PFICI_08542, PFICI_12507.
  L-Arabitol <=> L-Arabinose. L-Arabitol + NADP+ <=> L-Arabinose + NADPH + H+ (R01759, EC 1.1.1.-). Catalysed by D-xylose/L-arabinose reductase (NADPH): PFICI_05410, PFICI_06515, PFICI_10486.
  L-Arabitol <=> L-Xylulose. L-Arabitol + NAD+ <=> L-Xylulose + NADH + H+ (R01903, EC 1.1.1.12). Catalysed by L-arabinitol 4-dehydrogenase: PFICI_04078, PFICI_06901, PFICI_14468.
  D-Arabitol <=> D-Xylulose. D-Arabitol + NADP+ <=> D-Xylulose + NADPH + H+ (R07143, EC 1.1.1.287). Catalysed by D-arabinitol dehydrogenase (NADP+): PFICI_08899.
  D-Arabitol <=> D-Ribulose. D-Arabitol + NADP+ <=> D-Ribulose + NADPH + H+ (R07144, EC 1.1.1.287). Catalysed by D-arabinitol dehydrogenase (NADP+): PFICI_08899.

The pathway described above: Pentose and glucuronate interconversions - Pestalotiopsis fici
KEGG pathway pfy00040
Class: Metabolism > Carbohydrate metabolism

Modules complete in this genome
  Galacturonate degradation, fungi, galacturonate => glycerol (M00630)
  Pectin degradation (M00081)
